# Predicted complex KPLCE-SFR1-SWI5
Organism: Homo sapiens
Complex Portal accession: CPX-10770

Components:
SWI5 (DNA repair protein SWI5 homolog, UniProt Q1ZZU3)
KPLCE (Protein KPLCE, UniProt Q5T750)
SFR1 (Swi5-dependent recombination DNA repair protein 1 homolog, UniProt Q86XK3)

hu.MAP: huMAP3_12930.1
Evidence: machine learning method evidence used in automatic assertion (ECO:0008004)